# Glyoxylate and dicarboxylate metabolism - Leptospira kobayashii
KEGG pathway lkb00630
Organism: Leptospira kobayashii (Prokaryotes > Bacteria > Spirochaetota > Leptospira)
Genes are placed on KEGG's reference pathway by orthology. The organism may not use every step.
Class: Metabolism > Carbohydrate metabolism

[Ethylmalonyl pathway (module M00373, partly present)]
1. Acetyl-CoA => Acetoacetyl-CoA. 2 Acetyl-CoA <=> CoA + Acetoacetyl-CoA (R00238, EC 2.3.1.9). Catalysed by acetyl-CoA C-acetyltransferase: LPTSP3_g29590, paaJ_4 (LPTSP3_g35310).
2. Acetoacetyl-CoA => (R)-3-Hydroxybutanoyl-CoA. Reaction R01977. No gene is listed for this step.
3. (R)-3-Hydroxybutanoyl-CoA => Crotonoyl-CoA. (R)-3-Hydroxybutanoyl-CoA <=> Crotonoyl-CoA + H2O (R03027, EC 4.2.1.55). Catalysed by 3-hydroxybutyryl-CoA dehydratase: maoC_1 (LPTSP3_g10640).
4. Crotonoyl-CoA => (2S)-Ethylmalonyl-CoA. (2S)-Ethylmalonyl-CoA + NADP+ <=> Crotonoyl-CoA + CO2 + NADPH + H+ (R09291, EC 1.3.1.85). Catalysed by crotonyl-CoA carboxylase/reductase: adhP_3 (LPTSP3_g32730).
5. (2S)-Ethylmalonyl-CoA => (2R)-Ethylmalonyl-CoA. Reaction R09979. No gene is listed for this step.
6. (2R)-Ethylmalonyl-CoA <=> (2S)-Methylsuccinyl-CoA (R09292, EC 5.4.99.63). Catalysed by ethylmalonyl-CoA mutase: mcm2_1 (LPTSP3_g37080).
7. (2S)-Methylsuccinyl-CoA => 2-Methylfumaryl-CoA. (2S)-Methylsuccinyl-CoA + Electron-transferring flavoprotein <=> 2-Methylfumaryl-CoA + Reduced electron-transferring flavoprotein (R09293, EC 1.3.8.12). Catalysed by (2S)-methylsuccinyl-CoA dehydrogenase: caiA_8 (LPTSP3_g34580).
8. 2-Methylfumaryl-CoA => L-erythro-3-Methylmalyl-CoA. L-erythro-3-Methylmalyl-CoA <=> 2-Methylfumaryl-CoA + H2O (R05076, EC 4.2.1.148). Catalysed by 2-methylfumaryl-CoA hydratase: LPTSP3_g27670.
9. L-erythro-3-Methylmalyl-CoA => Propanoyl-CoA + Glyoxylate. Reaction R00934. No gene is listed for this step.
10. Glyoxylate <=> L-Malyl-CoA. Reaction R00473. No gene is listed for this step.
11. L-Malyl-CoA => (S)-Malate. Reaction R10612. No gene is listed for this step.
12. From the product of step 9: Propanoyl-CoA => (S)-Methylmalonyl-CoA. Reaction R01859. No gene is listed for this step.
13. (S)-Methylmalonyl-CoA => (R)-Methylmalonyl-CoA. Reaction R02765. No gene is listed for this step.
14. (R)-Methylmalonyl-CoA <=> Succinyl-CoA (R00833, EC 5.4.99.2). Catalysed by methylmalonyl-CoA mutase: mcm3 (LPTSP3_g37510), mcm2_2 (LPTSP3_g37530).

[Glyoxylate cycle (module M00012, partly present)]
1. Acetyl-CoA + Oxaloacetate <=> Citrate. Citrate + CoA <=> Acetyl-CoA + H2O + Oxaloacetate (R00351, EC 2.3.3.1). Catalysed by citrate synthase: gltA_1 (LPTSP3_g10280), gltA_2 (LPTSP3_g28820).
2. Citrate <=> cis-Aconitate. Citrate <=> cis-Aconitate + H2O (R01325, EC 4.2.1.3). Catalysed by aconitate hydratase: acn (LPTSP3_g36390).
3. cis-Aconitate <=> Isocitrate. Isocitrate <=> cis-Aconitate + H2O (R01900, EC 4.2.1.3). Catalysed by aconitate hydratase: acn.
4. Isocitrate => Glyoxylate. Reaction R00479. No gene is listed for this step.
5. Acetyl-CoA + Glyoxylate => (S)-Malate. Reaction R00472 or R00473 then R10612. No gene is listed for this step.
6. (S)-Malate <=> Oxaloacetate. (S)-Malate + NAD+ <=> Oxaloacetate + NADH + H+ (R00342, EC 1.1.1.37). Catalysed by malate dehydrogenase: mdh (LPTSP3_g10990).

[Further reactions]
  2-Phosphoglycolate => Glycolate. 2-Phosphoglycolate + H2O <=> Glycolate + Orthophosphate (R01334, EC 3.1.3.18). Catalysed by phosphoglycolate phosphatase: LPTSP3_g17150.
  Hydrogen peroxide => Oxygen. 2 Hydrogen peroxide <=> Oxygen + 2 H2O (R00009, EC 1.11.1.6). Catalysed by catalase: katE (LPTSP3_g21520).
  Glyoxylate + L-Glutamate => 2-Oxoglutarate + Glycine. Glycine + 2-Oxoglutarate <=> Glyoxylate + L-Glutamate (R00372, EC 2.6.1.-). Catalysed by 2-aminoadipate transaminase: LPTSP3_g10540.
  Glyoxylate => Glycine. L-Alanine + Glyoxylate <=> Pyruvate + Glycine (R00369, EC 2.6.1.-). Catalysed by 2-aminoadipate transaminase: LPTSP3_g10540.
  Glycine => L-Serine. 5,10-Methylenetetrahydrofolate + Glycine + H2O <=> Tetrahydrofolate + L-Serine (R00945, EC 2.1.2.1). Catalysed by glycine hydroxymethyltransferase: glyA (LPTSP3_g09930).
  Glycine => Ammonia. Glycine + Tetrahydrofolate + NAD+ <=> 5,10-Methylenetetrahydrofolate + Ammonia + CO2 + NADH + H+ (R01221, EC 1.4.1.27). Catalysed by glycine cleavage system P protein (glycine dehydrogenase): gcvP (LPTSP3_g33290); dihydrolipoyl dehydrogenase: lpd_1 (LPTSP3_g05410), lpd_2 (LPTSP3_g10410); glycine cleavage system T protein (aminomethyltransferase): gcvT (LPTSP3_g33270); glycine cleavage system H protein: gcvH (LPTSP3_g33280).
  L-Glutamate => L-Glutamine. ATP + L-Glutamate + Ammonia <=> ADP + Orthophosphate + L-Glutamine (R00253, EC 6.3.1.2). Catalysed by glutamine synthetase: glnA (LPTSP3_g13660).
  Acetate => Acetyl-CoA. ATP + Acetate + CoA <=> AMP + Diphosphate + Acetyl-CoA (R00235, EC 6.2.1.1). Catalysed by acetyl-CoA synthetase: acsA (LPTSP3_g35780).
  N-Formylderivatives => Formate. 10-Formyltetrahydrofolate + H2O <=> Formate + Tetrahydrofolate (R00944, EC 3.5.1.10). Catalysed by formyltetrahydrofolate deformylase: purU (LPTSP3_g21490).

[Modules complete in this genome]
  Glycine cleavage system (M00621)
